TCA cycle in Methylacidiphilum infernorum V4

Genome GCF_000019665.1 (Verrucomicrobiota); 10 of 16 orthologous groups present.

- GltA, Citrate synthase (COG0372; EC 2.3.3.16): MINF_RS01500 (WP_012462674.1, 376 aa)
- AcnA, Aconitase A (COG1048; EC 4.2.1.3): MINF_RS04605 (WP_012463364.1, 916 aa)
- LeuB, Isocitrate dehydrogenase (COG0473; EC 1.1.1.42): MINF_RS04215 (WP_012463276.1, 482 aa), MINF_RS06935 (WP_012463902.1, 366 aa)
- SucA, 2-oxoglutarate dehydrogenase complex, dehydrogenase (E1) component (COG0567; EC 1.2.4.2): MINF_RS00295 (WP_048810403.1, 910 aa)
- SucD, Succinyl-CoA synthetase, alpha subunit (COG0074; EC 6.2.1.5): MINF_RS04690 (WP_012463383.1, 299 aa)
- SucC, Succinyl-CoA synthetase, beta subunit (COG0045; EC 6.2.1.5): MINF_RS04685 (WP_048810162.1, 394 aa)
- SdhA, Succinate dehydrogenase, flavoprotein subunit (COG1053; EC 1.3.5.1): MINF_RS01735 (WP_012462728.1, 648 aa)
- SdhB/FrdB, Succinate dehydrogenase, Fe-S protein subunit (COG0479; EC 1.3.5.1): MINF_RS01740 (WP_012462729.1, 254 aa)
- FumC, Fumarase hydratase, class II (COG0114; EC 4.2.1.2): MINF_RS03530 (WP_012463130.1, 463 aa)
- Mdh, Malate dehydrogenase (COG0039; EC 1.1.1.37): MINF_RS06080 (WP_012463709.1, 309 aa)
Not found in this genome: AcnB (COG1049), Icd (COG0538), IcdM (COG2838), TtdA (COG1951), FumA (COG1838), AllD (COG2055)
